# Taste transduction - Microcebus murinus (gray mouse lemur)
KEGG pathway mmur04742
Organism: Microcebus murinus (gray mouse lemur) (Eukaryotes > Animals > Mammals > Primates)
The steps and any description are KEGG's general ones. This genome's genes are matched to them by orthology.
Class: Organismal Systems > Sensory system

Five basic tastes are recognized by humans and most other animals - bitter, sweet, sour, salty and umami. In vertebrates, taste stimuli are detected by taste receptor cells (TRCs). At least three distinct cell types are found in mammalian taste buds : type I cells, type II cells, and type III cells. Type I cells express epithelial sodium channel (ENaC) and are considered to be the major mediator of perception of low salt. In type II cells, transduction of bitter, sweet and umami is mediated by a canonical PLC-beta/IP3-signaling cascade, which culminates in the opening of the TRPM5 ion channel. This produces a depolarization that may allow CALMH1 channels to open and release ATP, which serves as a neurotransmitter to activate closely associated nerve afferents expressing P2X2, P2X3 receptors and adjacent type III cells expressing P2Y4 receptors. Type II taste cells also secrete acetylcholine (ACh) that appears to stimulate muscarinic receptors, specifically M3, on the same or neighboring Type II cells. This muscarinic feedback augments taste-evoked release of ATP. In type III cells, sour taste is initiated when protons enter through apically located proton-selective ion channels: polycystic kidney disease 2-like 1 protein (PKD2L1) and polycystic kidney disease 1-like 3 protein (PKD1L3) channels. Weak acids may also activate sour cells by penetrating the cell membrane and leading to closure of resting K+ channels and membrane depolarization. Further, voltage-gated Ca2+ channels are activated and release vesicular serotonin (5-HT), norepinephrine (NE) and gamma-aminobutyric acid (GABA). 5-HT and GABA provide negative paracrine feedback onto receptor cells by activating 5-HT1A and GABAA, GABAB receptors, respectively. 5-HT also functions as a transmitter between presynaptic cells and the sensory afferent.

## Interactions and regulation (reference wiring, genes placed by orthology)
* Key: -> activation, -| inhibition, => induced expression, =| repressed expression, --- binding, -+- dissociation, ..> indirect effect, -/- lost interaction, ... state change.
* Saccharin sodium anhydrous/Acesulfame potassium (NF)/Cyclamate -> the complex of TAS1R3 + TAS1R2
* the complex of TAS1R3 + TAS1R2 -> GNAT3/GNB3/GNG13
* GNAT3/GNB3/GNG13 -> PLCB1 group (PLCB1, PLCB2, PLCB3, PLCB4); PDE1B group (PDE1B, PDE1C, PDE1A, 105858269 [PDE1])
* PLCB1 group -> D-myo-Inositol 1,4,5-trisphosphate
* D-myo-Inositol 1,4,5-trisphosphate -> ITPR3
* Sucrose/D-Fructose/D-Glucose -> the complex of TAS1R3 + TAS1R2
* D-Phenylalanine/D-Alanine/D-Serine -> the complex of TAS1R3 + TAS1R2
* ADCY4/ADCY6/ADCY8 -> 3',5'-Cyclic AMP
* 3',5'-Cyclic AMP -> PRKACB/PRKACA
* TAS1R2 --- TAS1R3
* Calcium cation -> TRPM5
* SCN3A/SCN9A/105869407 [SCN2A] -> CALHM1
* GMP -> GRM1/GRM4; the complex of TAS1R1 + TAS1R3
* the complex of TAS1R1 + TAS1R3 -> GNAT3/GNB3/GNG13
* IMP -> GRM1/GRM4; the complex of TAS1R1 + TAS1R3
* L-Glutamate -> GRM1/GRM4; the complex of TAS1R1 + TAS1R3
* TAS1R1 --- TAS1R3
* Acetylcholine -> CHRM3
* CHRM3 -> CALHM1 (indirect effect)
* ATP -> P2RX2/105861813 [P2RX2]; P2RX3; P2RY1; P2RY4
* Hydrochloric acid -> the complex of PKD2L1 + PKD1L3
* Citrate -> the complex of PKD2L1 + PKD1L3
* (S)-Malate -> the complex of PKD2L1 + PKD1L3
* PKD1L3 --- PKD2L1
* 4-Aminobutanoate -> GABBR1/GABBR2; GABRA6 group (GABRA6, GABRA2, GABRA4, GABRA1, GABRA3, GABRA5)
* Serotonin -> HTR1F group (HTR1F, HTR1D, HTR1E, HTR1A, HTR1B)
* Serotonin -> HTR3C group (HTR3C, HTR3A, HTR3B, 105855778 [HTR3], 105855830 [HTR3], 105855832 [HTR3]) (binding/association)

## Genes
* P2RY4 (105855295): P2Y purinoceptor 4 [K04271]
* 105855778: 5-hydroxytryptamine receptor 3 [K04819]
* 105855830: 5-hydroxytryptamine receptor 3 [K04819]
* HTR3C (105855831): 5-hydroxytryptamine receptor 3C [K04819]
* 105855832: 5-hydroxytryptamine receptor 3 [K04819]
* CHRM3 (105856501): muscarinic acetylcholine receptor M3 [K04131]
* GABRA6 (105857924): gamma-aminobutyric acid receptor subunit alpha-6 [K05175]
* 105858269: calcium/calmodulin-dependent 3',5'-cyclic nucleotide phosphodiesterase [K13755; EC 3.1.4.17]
* TAS2R8 (105858371): LOW QUALITY PROTEIN: taste receptor type 2 member 8 [K08474]
* TAS2R10 (105858373): taste receptor type 2 member 10 [K08474]
* TAS2R7 (105858375): taste receptor type 2 member 7 [K08474]
* PKD1L3 (105858909): LOW QUALITY PROTEIN: polycystic kidney disease protein 1-like 3 [K04989]
* HTR1F (105859314): 5-hydroxytryptamine receptor 1F [K04153]
* GABRA2 (105859333): LOW QUALITY PROTEIN: gamma-aminobutyric acid receptor subunit alpha-2 [K05175]
* GABRA4 (105859338): gamma-aminobutyric acid receptor subunit alpha-4 [K05175]
* PLCB1 (105861219): 1-phosphatidylinositol 4,5-bisphosphate phosphodiesterase beta-1 [K05858; EC 3.1.4.11]
* ITPR3 (105861402): inositol 1,4,5-trisphosphate receptor type 3 [K04960]
* GRM4 (105861416): metabotropic glutamate receptor 4 isoform X1 [K04607]
* KCNK5 (105861432): potassium channel subfamily K member 5 isoform X1 [K04916]
* CACNA1C (105861596): voltage-dependent L-type calcium channel subunit alpha-1C isoform X1 [K04850]
* PRKACB (105861780): cAMP-dependent protein kinase catalytic subunit beta isoform X2 [K04345; EC 2.7.11.11]
* 105861813: P2X purinoceptor 2 [K05216]
* P2RX2 (105861814): P2X purinoceptor 2 [K05216]
* HTR3A (105862046): 5-hydroxytryptamine receptor 3A [K04819]
* HCN4 (105862170): potassium/sodium hyperpolarization-activated cyclic nucleotide-gated channel 4 [K04957]
* 105862746: taste receptor type 2 [K08474]
* TAS2R14 (105862755): taste receptor type 2 member 14 [K08474]
* P2RX3 (105863147): P2X purinoceptor 3 isoform X1 [K05217]
* HTR1D (105863582): 5-hydroxytryptamine receptor 1D [K04153]
* HTR1E (105863630): 5-hydroxytryptamine receptor 1E [K04153]
* TAS2R16 (105864142): taste receptor type 2 member 16 [K08474]
* GRM1 (105864337): metabotropic glutamate receptor 1 [K04603]
* GABRA1 (105864847): gamma-aminobutyric acid receptor subunit alpha-1 [K05175]
* TAS1R2 (105865469): taste receptor type 1 member 2 [K04625]
* GABRA3 (105865773): gamma-aminobutyric acid receptor subunit alpha-3 [K05175]
* ADCY4 (105866617): adenylate cyclase type 4 isoform X1 [K08044; EC 4.6.1.1]
* HTR3B (105866781): 5-hydroxytryptamine receptor 3B [K04819]
* SCN9A (105867223): sodium channel protein type 9 subunit alpha [K04841]
* ADCY6 (105867497): adenylate cyclase type 6 isoform X1 [K08046; EC 4.6.1.1]
* TRPM5 (105867518): transient receptor potential cation channel subfamily M member 5 [K04980]
* PRKACA (105867963): cAMP-dependent protein kinase catalytic subunit alpha isoform X1 [K04345; EC 2.7.11.11]
* GABRA5 (105868903): gamma-aminobutyric acid receptor subunit alpha-5 [K05175]
* GABBR1 (105868940): gamma-aminobutyric acid type B receptor subunit 1 isoform X1 [K04615]
* GNB3 (105869000): guanine nucleotide-binding protein G(I)/G(S)/G(T) subunit beta-3 isoform X2 [K07825]
* SCNN1A (105869060): amiloride-sensitive sodium channel subunit alpha isoform X1 [K04824]
* 105869407: voltage-gated sodium channel type II alpha [K04834]
* SCN3A (105869412): voltage-gated sodium channel type III alpha [K04836]
* PDE1B (105871274): calcium/calmodulin-dependent 3',5'-cyclic nucleotide phosphodiesterase 1B isoform X1 [K13755; EC 3.1.4.17]
* PLCB2 (105872433): 1-phosphatidylinositol 4,5-bisphosphate phosphodiesterase beta-2 isoform X1 [K05858; EC 3.1.4.11]
* TAS2R38 (105873258): taste receptor type 2 member 38 [K08474]
* TAS2R3 (105873259): taste receptor type 2 member 3 [K08474]
* TAS2R4 (105873264): taste receptor type 2 member 4 [K08474]
* 105873298: taste receptor type 2 [K08474]
* TAS2R5 (105873339): LOW QUALITY PROTEIN: taste receptor type 2 member 5 [K08474]
* TAS2R39 (105873356): taste receptor type 2 member 39 [K08474]
* TAS2R60 (105873357): taste receptor type 2 member 60 [K08474]
* TAS2R40 (105873369): taste receptor type 2 member 40 [K08474]
* TAS2R41 (105873370): taste receptor type 2 member 41 [K08474]
* PKD2L1 (105873516): polycystic kidney disease 2-like 1 protein isoform X1 [K04990]
* GABBR2 (105873786): gamma-aminobutyric acid type B receptor subunit 2 [K04615]
* CALHM1 (105875765): calcium homeostasis modulator protein 1 [K19738]
* P2RY1 (105876670): P2Y purinoceptor 1 [K04270]
* TAS1R3 (105877643): taste receptor type 1 member 3 isoform X1 [K04626]
* 105878283: taste receptor type 2 [K08474]
* PLCB3 (105878468): 1-phosphatidylinositol 4,5-bisphosphate phosphodiesterase beta-3 [K05858; EC 3.1.4.11]
* PDE1C (105879047): calcium/calmodulin-dependent 3',5'-cyclic nucleotide phosphodiesterase 1C [K13755; EC 3.1.4.17]
* GNAT3 (105879340): guanine nucleotide-binding protein G(t) subunit alpha-3 [K19729]
* SCNN1B (105879731): amiloride-sensitive sodium channel subunit beta [K04825]
* SCNN1G (105879733): amiloride-sensitive sodium channel subunit gamma isoform X1 [K04827]
* PLCB4 (105880040): 1-phosphatidylinositol 4,5-bisphosphate phosphodiesterase beta-4 [K05858; EC 3.1.4.11]
* HTR1A (105882004): 5-hydroxytryptamine receptor 1A [K04153]
* ENTPD2 (105882271): ectonucleoside triphosphate diphosphohydrolase 2 [K01509; EC 3.6.1.-]
* ADCY8 (105882731): adenylate cyclase type 8 isoform X1 [K08048; EC 4.6.1.1]
* PDE1A (105883000): calcium/calmodulin-dependent 3',5'-cyclic nucleotide phosphodiesterase 1A isoform X1 [K13755; EC 3.1.4.17]
* CACNA1A (105885431): LOW QUALITY PROTEIN: voltage-dependent P/Q-type calcium channel subunit alpha-1A [K04344]
* TAS2R1 (105885845): taste receptor type 2 member 1 [K08474]
* ASIC2 (105885863): acid-sensing ion channel 2 isoform X1 [K04828]
* HTR1B (105885869): 5-hydroxytryptamine receptor 1B [K04153]
* TAS1R1 (105886106): taste receptor type 1 member 1 [K04624]
* GNG13 (109729570): guanine nucleotide-binding protein G(I)/G(S)/G(O) subunit gamma-13 [K04547]
* TAS2R42 (109730930): LOW QUALITY PROTEIN: taste receptor type 2 member 42 [K08474]

## Compounds on the reference map, across all species
ATP; ADP; AMP; L-Glutamate; D-Glucose; Calcium cation; H+; Sucrose; D-Fructose; IMP; D-Alanine; GMP; (S)-Malate; Citrate; Maltose; Potassium cation; 4-Aminobutanoate; L-Noradrenaline; 3',5'-Cyclic AMP; D-Serine; Serotonin; D-myo-Inositol 1,4,5-trisphosphate; Hydrochloric acid; Sodium cation; Salicin; Acetylcholine; D-Phenylalanine; Quinine; Aspartame; Saccharin; Saccharin sodium anhydrous; Cyclamate

## Related pathways
* Calcium signaling pathway
